1,6-anhydro-N-acetylmuramate degradation in Tepidamorphus gemmatus

Class: Amino-sugar metabolism. Proteins placed by automatic annotation (unreviewed entries).

Member: anhydro-N-acetylmuramic acid kinase (EC 2.7.1.170). Genes: anmK (EDC22_10470, A0A4R3ME89)
  1,6-anhydro-N-acetyl-beta-muramate + ATP + H2O = N-acetyl-D-muramate 6-phosphate + ADP + H(+) [RHEA:24952]
